Organism: Homo sapiens
Evidence: text mining, prediction, high-throughput screens or automatic expansion of pathway diagrams; not curated as such by hand

Text-mined or predicted regulation:
1. E2F4 (Transcription factor E2F4) regulates transcription of [this gene product] [HTRIdb, PAZAR, DoRothEA confidence D; PMID 17531812]
2. Transcription factors without a cited paper, each regulates transcription of [this gene product]: BDP1, POLR3A [ENCODE-proximal]; CTCF, EGR1, FOS, HNF4A, MITF, STAT1, ZNF263 [PAZAR, DoRothEA confidence D]; KLF13 [ReMap, DoRothEA confidence D]; TFAP2C [HOCOMOCO, PAZAR, DoRothEA confidence C]

Target: CCDC136
Identifier: Q96JN2
Protein name: Coiled-coil domain-containing protein 136